One subsystem of Chlorella Ohadii GEM (fayazsoleymani/c_ohadii_GEM), a genome-scale metabolic model of Chlorella ohadii: 3 reactions.
The model file names no subsystems; reactions are grouped by the subsystem or pathway that their identifiers have in BiGG, VMH, KEGG or MetaCyc, so a group may be only a fragment of its pathway.

1. R08818
   betalamate + cyclo-dopa glucuronosyl glucoside + 2 H+ => amaranthin + H2O  (cytoplasm)
   KEGG R08818

2. R08820
   betalamate + cyclo-dopa 5-O-glucoside + H+ => betanin + H2O  (cytoplasm)
   KEGG R08820

3. R08821
   betalamate + leucodopachrome + H+ => betanidin + H2O  (cytoplasm)
   KEGG R08821

Subsystem: betaxanthin biosynthesis (via dopaxanthin)